# Redox homeostasis > ascorbate-based redox regulation > ascorbate metabolism > L-galactose biosynthesis pathway > GDP-L-galactose phosphorylase (VTC2/5)

Organism: Spirodela polyrhiza
Source: MapMan bin assignment (PLAZA 5.0)

Genes assigned to this bin (2):
- Spipo9G0046100
- Spipo4G0093700

Identifier: 10.5.6.1.5
Parent bin: Redox homeostasis > ascorbate-based redox regulation > ascorbate metabolism > L-galactose biosynthesis pathway
